# Rsa1.0_05539.1_g00002.1 targets (part 1 of 2)

Organism: Raphanus sativus
Source: PlantRegMap
Method: promoter motif matches that lie in conserved elements or pass the FunTFBS conservation filter

Targets with a functional binding site (FunTFBS) (405):
Rsa1.0_00001.1_g00050.1, Rsa1.0_00003.1_g00018.1, Rsa1.0_00008.1_g00023.1, Rsa1.0_00008.1_g00024.1, Rsa1.0_00008.1_g00069.1, Rsa1.0_00009.1_g00021.1, Rsa1.0_00011.1_g00001.1, Rsa1.0_00012.1_g00035.1, Rsa1.0_00013.1_g00031.1, Rsa1.0_00014.1_g00044.1, Rsa1.0_00016.1_g00063.1, Rsa1.0_00017.1_g00023.1, Rsa1.0_00019.1_g00048.1, Rsa1.0_00020.1_g00011.1, Rsa1.0_00024.1_g00021.1, Rsa1.0_00024.1_g00022.1, Rsa1.0_00025.1_g00046.1, Rsa1.0_00026.1_g00024.1, Rsa1.0_00027.1_g00058.1, Rsa1.0_00032.1_g00006.1, Rsa1.0_00033.1_g00034.1, Rsa1.0_00035.1_g00027.1, Rsa1.0_00036.1_g00001.1, Rsa1.0_00037.1_g00015.1, Rsa1.0_00042.1_g00019.1,
Rsa1.0_00043.1_g00034.1, Rsa1.0_00050.1_g00011.1, Rsa1.0_00053.1_g00013.1, Rsa1.0_00056.1_g00009.1, Rsa1.0_00056.1_g00014.1, Rsa1.0_00056.1_g00066.1, Rsa1.0_00056.1_g00069.1, Rsa1.0_00063.1_g00024.1, Rsa1.0_00064.1_g00025.1, Rsa1.0_00064.1_g00035.1, Rsa1.0_00065.1_g00033.1, Rsa1.0_00065.1_g00034.1, Rsa1.0_00065.1_g00076.1, Rsa1.0_00066.1_g00015.1, Rsa1.0_00067.1_g00029.1, Rsa1.0_00067.1_g00052.1, Rsa1.0_00069.1_g00037.1, Rsa1.0_00069.1_g00038.1, Rsa1.0_00079.1_g00010.1, Rsa1.0_00079.1_g00011.1, Rsa1.0_00084.1_g00006.1, Rsa1.0_00085.1_g00022.1, Rsa1.0_00087.1_g00042.1, Rsa1.0_00097.1_g00013.1, Rsa1.0_00107.1_g00005.1,
Rsa1.0_00107.1_g00054.1, Rsa1.0_00108.1_g00078.1, Rsa1.0_00110.1_g00018.1, Rsa1.0_00111.1_g00037.1, Rsa1.0_00114.1_g00024.1, Rsa1.0_00116.1_g00003.1, Rsa1.0_00116.1_g00020.1, Rsa1.0_00117.1_g00013.1, Rsa1.0_00123.1_g00019.1, Rsa1.0_00128.1_g00010.1, Rsa1.0_00128.1_g00011.1, Rsa1.0_00128.1_g00045.1, Rsa1.0_00131.1_g00025.1, Rsa1.0_00146.1_g00025.1, Rsa1.0_00149.1_g00002.1, Rsa1.0_00163.1_g00007.1, Rsa1.0_00168.1_g00023.1, Rsa1.0_00178.1_g00009.1, Rsa1.0_00178.1_g00011.1, Rsa1.0_00178.1_g00012.1, Rsa1.0_00179.1_g00040.1, Rsa1.0_00179.1_g00046.1, Rsa1.0_00184.1_g00015.1, Rsa1.0_00190.1_g00044.1, Rsa1.0_00190.1_g00045.1,
Rsa1.0_00196.1_g00008.1, Rsa1.0_00196.1_g00009.1, Rsa1.0_00198.1_g00027.1, Rsa1.0_00198.1_g00028.1, Rsa1.0_00198.1_g00038.1, Rsa1.0_00198.1_g00039.1, Rsa1.0_00228.1_g00004.1, Rsa1.0_00229.1_g00009.1, Rsa1.0_00246.1_g00004.1, Rsa1.0_00265.1_g00024.1, Rsa1.0_00269.1_g00009.1, Rsa1.0_00269.1_g00013.1, Rsa1.0_00280.1_g00005.1, Rsa1.0_00283.1_g00005.1, Rsa1.0_00288.1_g00020.1, Rsa1.0_00288.1_g00021.1, Rsa1.0_00294.1_g00019.1, Rsa1.0_00294.1_g00023.1, Rsa1.0_00294.1_g00024.1, Rsa1.0_00300.1_g00005.1, Rsa1.0_00300.1_g00006.1, Rsa1.0_00327.1_g00021.1, Rsa1.0_00327.1_g00022.1, Rsa1.0_00329.1_g00041.1, Rsa1.0_00329.1_g00042.1,
Rsa1.0_00336.1_g00009.1, Rsa1.0_00336.1_g00023.1, Rsa1.0_00339.1_g00006.1, Rsa1.0_00339.1_g00007.1, Rsa1.0_00339.1_g00008.1, Rsa1.0_00341.1_g00011.1, Rsa1.0_00351.1_g00025.1, Rsa1.0_00354.1_g00012.1, Rsa1.0_00354.1_g00017.1, Rsa1.0_00376.1_g00017.1, Rsa1.0_00386.1_g00001.1, Rsa1.0_00390.1_g00011.1, Rsa1.0_00403.1_g00003.1, Rsa1.0_00409.1_g00019.1, Rsa1.0_00413.1_g00021.1, Rsa1.0_00419.1_g00020.1, Rsa1.0_00426.1_g00014.1, Rsa1.0_00466.1_g00006.1, Rsa1.0_00472.1_g00015.1, Rsa1.0_00472.1_g00016.1, Rsa1.0_00472.1_g00020.1, Rsa1.0_00476.1_g00007.1, Rsa1.0_00476.1_g00011.1, Rsa1.0_00482.1_g00009.1, Rsa1.0_00484.1_g00009.1,
Rsa1.0_00497.1_g00012.1, Rsa1.0_00505.1_g00017.1, Rsa1.0_00512.1_g00019.1, Rsa1.0_00514.1_g00001.1, Rsa1.0_00519.1_g00007.1, Rsa1.0_00533.1_g00016.1, Rsa1.0_00537.1_g00015.1, Rsa1.0_00538.1_g00017.1, Rsa1.0_00569.1_g00005.1, Rsa1.0_00575.1_g00006.1, Rsa1.0_00577.1_g00013.1, Rsa1.0_00580.1_g00009.1, Rsa1.0_00589.1_g00018.1, Rsa1.0_00589.1_g00024.1, Rsa1.0_00591.1_g00003.1, Rsa1.0_00620.1_g00014.1, Rsa1.0_00625.1_g00008.1, Rsa1.0_00627.1_g00004.1, Rsa1.0_00627.1_g00005.1, Rsa1.0_00629.1_g00011.1, Rsa1.0_00651.1_g00008.1, Rsa1.0_00656.1_g00012.1, Rsa1.0_00665.1_g00012.1, Rsa1.0_00670.1_g00007.1, Rsa1.0_00671.1_g00014.1,
Rsa1.0_00681.1_g00009.1, Rsa1.0_00689.1_g00004.1, Rsa1.0_00689.1_g00009.1, Rsa1.0_00690.1_g00002.1, Rsa1.0_00698.1_g00012.1, Rsa1.0_00705.1_g00003.1, Rsa1.0_00711.1_g00013.1, Rsa1.0_00720.1_g00017.1, Rsa1.0_00737.1_g00001.1, Rsa1.0_00741.1_g00005.1, Rsa1.0_00741.1_g00006.1, Rsa1.0_00749.1_g00009.1, Rsa1.0_00779.1_g00016.1, Rsa1.0_00787.1_g00010.1, Rsa1.0_00802.1_g00007.1, Rsa1.0_00802.1_g00010.1, Rsa1.0_00805.1_g00001.1, Rsa1.0_00805.1_g00017.1, Rsa1.0_00816.1_g00024.1, Rsa1.0_00820.1_g00009.1, Rsa1.0_00823.1_g00002.1, Rsa1.0_00825.1_g00004.1, Rsa1.0_00825.1_g00005.1, Rsa1.0_00825.1_g00011.1, Rsa1.0_00827.1_g00010.1,
Rsa1.0_00832.1_g00005.1, Rsa1.0_00833.1_g00001.1, Rsa1.0_00848.1_g00021.1, Rsa1.0_00866.1_g00011.1, Rsa1.0_00876.1_g00004.1, Rsa1.0_00877.1_g00004.1, Rsa1.0_00887.1_g00007.1, Rsa1.0_00887.1_g00008.1, Rsa1.0_00896.1_g00003.1, Rsa1.0_00911.1_g00006.1, Rsa1.0_00913.1_g00001.1, Rsa1.0_00915.1_g00022.1, Rsa1.0_00944.1_g00001.1, Rsa1.0_00950.1_g00001.1, Rsa1.0_01001.1_g00008.1, Rsa1.0_01011.1_g00007.1, Rsa1.0_01023.1_g00001.1, Rsa1.0_01026.1_g00009.1, Rsa1.0_01029.1_g00003.1, Rsa1.0_01043.1_g00003.1, Rsa1.0_01043.1_g00004.1, Rsa1.0_01046.1_g00011.1, Rsa1.0_01079.1_g00003.1, Rsa1.0_01081.1_g00024.1, Rsa1.0_01138.1_g00001.1,
Rsa1.0_01140.1_g00003.1, Rsa1.0_01143.1_g00007.1, Rsa1.0_01146.1_g00007.1, Rsa1.0_01149.1_g00002.1, Rsa1.0_01149.1_g00013.1, Rsa1.0_01163.1_g00002.1, Rsa1.0_01186.1_g00008.1, Rsa1.0_01218.1_g00003.1, Rsa1.0_01227.1_g00004.1, Rsa1.0_01238.1_g00005.1, Rsa1.0_01263.1_g00005.1, Rsa1.0_01331.1_g00003.1, Rsa1.0_01355.1_g00016.1, Rsa1.0_01360.1_g00011.1, Rsa1.0_01402.1_g00007.1, Rsa1.0_01452.1_g00010.1, Rsa1.0_01476.1_g00013.1, Rsa1.0_01491.1_g00005.1, Rsa1.0_01495.1_g00007.1, Rsa1.0_01506.1_g00004.1, Rsa1.0_01506.1_g00005.1, Rsa1.0_01527.1_g00006.1, Rsa1.0_01536.1_g00006.1, Rsa1.0_01536.1_g00013.1, Rsa1.0_01540.1_g00008.1,
Rsa1.0_01544.1_g00010.1, Rsa1.0_01565.1_g00001.1, Rsa1.0_01588.1_g00003.1, Rsa1.0_01591.1_g00011.1, Rsa1.0_01600.1_g00003.1, Rsa1.0_01648.1_g00005.1, Rsa1.0_01651.1_g00001.1, Rsa1.0_01662.1_g00007.1, Rsa1.0_01674.1_g00017.1, Rsa1.0_01701.1_g00009.1, Rsa1.0_01722.1_g00006.1, Rsa1.0_01846.1_g00007.1, Rsa1.0_01850.1_g00002.1, Rsa1.0_01850.1_g00003.1, Rsa1.0_01873.1_g00001.1, Rsa1.0_01896.1_g00001.1, Rsa1.0_01917.1_g00001.1, Rsa1.0_01925.1_g00003.1, Rsa1.0_01931.1_g00004.1, Rsa1.0_01933.1_g00001.1, Rsa1.0_01939.1_g00001.1, Rsa1.0_01943.1_g00003.1, Rsa1.0_01958.1_g00019.1, Rsa1.0_01959.1_g00004.1, Rsa1.0_01966.1_g00005.1,
Rsa1.0_01968.1_g00001.1, Rsa1.0_01997.1_g00013.1, Rsa1.0_02008.1_g00007.1, Rsa1.0_02028.1_g00007.1, Rsa1.0_02036.1_g00003.1, Rsa1.0_02043.1_g00012.1, Rsa1.0_02068.1_g00009.1, Rsa1.0_02085.1_g00001.1, Rsa1.0_02120.1_g00003.1, Rsa1.0_02199.1_g00004.1, Rsa1.0_02219.1_g00001.1, Rsa1.0_02220.1_g00003.1, Rsa1.0_02244.1_g00004.1, Rsa1.0_02247.1_g00009.1, Rsa1.0_02253.1_g00001.1, Rsa1.0_02281.1_g00012.1, Rsa1.0_02291.1_g00003.1, Rsa1.0_02295.1_g00005.1, Rsa1.0_02296.1_g00001.1, Rsa1.0_02302.1_g00002.1, Rsa1.0_02327.1_g00003.1, Rsa1.0_02333.1_g00003.1, Rsa1.0_02350.1_g00004.1, Rsa1.0_02362.1_g00001.1, Rsa1.0_02365.1_g00002.1,
Rsa1.0_02365.1_g00006.1, Rsa1.0_02384.1_g00005.1, Rsa1.0_02384.1_g00006.1, Rsa1.0_02407.1_g00004.1, Rsa1.0_02428.1_g00002.1, Rsa1.0_02444.1_g00003.1, Rsa1.0_02454.1_g00004.1, Rsa1.0_02464.1_g00001.1, Rsa1.0_02464.1_g00002.1, Rsa1.0_02505.1_g00010.1, Rsa1.0_02581.1_g00007.1, Rsa1.0_02592.1_g00001.1, Rsa1.0_02596.1_g00004.1, Rsa1.0_02601.1_g00001.1, Rsa1.0_02671.1_g00001.1, Rsa1.0_02727.1_g00001.1, Rsa1.0_02746.1_g00006.1, Rsa1.0_02772.1_g00001.1, Rsa1.0_02840.1_g00003.1, Rsa1.0_02843.1_g00003.1, Rsa1.0_02868.1_g00002.1, Rsa1.0_02872.1_g00004.1, Rsa1.0_02916.1_g00003.1, Rsa1.0_02922.1_g00006.1, Rsa1.0_02931.1_g00004.1,
Rsa1.0_02939.1_g00005.1, Rsa1.0_02944.1_g00002.1, Rsa1.0_03034.1_g00002.1, Rsa1.0_03044.1_g00001.1, Rsa1.0_03069.1_g00007.1, Rsa1.0_03072.1_g00002.1, Rsa1.0_03105.1_g00002.1, Rsa1.0_03114.1_g00004.1, Rsa1.0_03141.1_g00006.1, Rsa1.0_03169.1_g00003.1, Rsa1.0_03177.1_g00008.1, Rsa1.0_03181.1_g00001.1, Rsa1.0_03277.1_g00001.1, Rsa1.0_03292.1_g00002.1, Rsa1.0_03304.1_g00004.1, Rsa1.0_03354.1_g00003.1, Rsa1.0_03354.1_g00004.1, Rsa1.0_03425.1_g00002.1, Rsa1.0_03438.1_g00005.1, Rsa1.0_03445.1_g00001.1, Rsa1.0_03460.1_g00001.1, Rsa1.0_03499.1_g00001.1, Rsa1.0_03502.1_g00003.1, Rsa1.0_03513.1_g00002.1, Rsa1.0_03572.1_g00005.1,
Rsa1.0_03592.1_g00002.1, Rsa1.0_03627.1_g00001.1, Rsa1.0_03627.1_g00002.1, Rsa1.0_03664.1_g00003.1, Rsa1.0_03668.1_g00005.1, Rsa1.0_03701.1_g00001.1, Rsa1.0_03761.1_g00001.1, Rsa1.0_03774.1_g00004.1, Rsa1.0_03774.1_g00005.1, Rsa1.0_03794.1_g00002.1, Rsa1.0_03806.1_g00004.1, Rsa1.0_03806.1_g00005.1, Rsa1.0_03830.1_g00001.1, Rsa1.0_03862.1_g00006.1, Rsa1.0_03956.1_g00006.1, Rsa1.0_03977.1_g00005.1, Rsa1.0_03993.1_g00005.1, Rsa1.0_04045.1_g00003.1, Rsa1.0_04079.1_g00001.1, Rsa1.0_04081.1_g00003.1, Rsa1.0_04109.1_g00002.1, Rsa1.0_04126.1_g00006.1, Rsa1.0_04142.1_g00006.1, Rsa1.0_04159.1_g00002.1, Rsa1.0_04184.1_g00002.1,
Rsa1.0_04196.1_g00007.1, Rsa1.0_04218.1_g00008.1, Rsa1.0_04222.1_g00003.1, Rsa1.0_04226.1_g00003.1, Rsa1.0_04236.1_g00004.1, Rsa1.0_04236.1_g00005.1, Rsa1.0_04238.1_g00001.1, Rsa1.0_04242.1_g00001.1, Rsa1.0_04242.1_g00002.1, Rsa1.0_04279.1_g00001.1, Rsa1.0_04286.1_g00002.1, Rsa1.0_04394.1_g00004.1, Rsa1.0_04399.1_g00003.1, Rsa1.0_04452.1_g00002.1, Rsa1.0_04503.1_g00002.1, Rsa1.0_04532.1_g00001.1, Rsa1.0_04576.1_g00003.1, Rsa1.0_04583.1_g00003.1, Rsa1.0_04599.1_g00003.1, Rsa1.0_04608.1_g00002.1, Rsa1.0_04652.1_g00004.1, Rsa1.0_04662.1_g00004.1, Rsa1.0_04757.1_g00001.1, Rsa1.0_04764.1_g00003.1, Rsa1.0_04786.1_g00002.1,
Rsa1.0_04925.1_g00003.1, Rsa1.0_04973.1_g00003.1, Rsa1.0_05029.1_g00002.1, Rsa1.0_05070.1_g00001.1, Rsa1.0_05097.1_g00004.1, Rsa1.0_05123.1_g00001.1, Rsa1.0_05233.1_g00002.1, Rsa1.0_05271.1_g00002.1, Rsa1.0_05274.1_g00004.1, Rsa1.0_05354.1_g00005.1, Rsa1.0_05418.1_g00001.1, Rsa1.0_05433.1_g00003.1, Rsa1.0_05501.1_g00002.1, Rsa1.0_05529.1_g00002.1, Rsa1.0_05605.1_g00004.1, Rsa1.0_05661.1_g00002.1, Rsa1.0_05676.1_g00002.1, Rsa1.0_05748.1_g00001.1, Rsa1.0_05755.1_g00004.1, Rsa1.0_05804.1_g00003.1, Rsa1.0_05911.1_g00001.1, Rsa1.0_05974.1_g00002.1, Rsa1.0_05985.1_g00002.1, Rsa1.0_06034.1_g00001.1, Rsa1.0_06073.1_g00002.1,
Rsa1.0_06078.1_g00001.1, Rsa1.0_06271.1_g00001.1, Rsa1.0_06287.1_g00001.1, Rsa1.0_06393.1_g00001.1, Rsa1.0_06651.1_g00002.1

Targets with a motif in a conserved element (1271):
Rsa1.0_01679.1_g00003.1, Rsa1.0_03275.1_g00006.1, Rsa1.0_00134.1_g00038.1, Rsa1.0_00015.1_g00023.1, Rsa1.0_00335.1_g00023.1, Rsa1.0_00454.1_g00005.1, Rsa1.0_00647.1_g00006.1, Rsa1.0_00550.1_g00014.1, Rsa1.0_00817.1_g00015.1, Rsa1.0_00658.1_g00004.1, Rsa1.0_02435.1_g00003.1, Rsa1.0_00137.1_g00017.1, Rsa1.0_02774.1_g00005.1, Rsa1.0_00096.1_g00035.1, Rsa1.0_05217.1_g00007.1, Rsa1.0_00116.1_g00036.1, Rsa1.0_01419.1_g00008.1, Rsa1.0_00193.1_g00006.1, Rsa1.0_00866.1_g00007.1, Rsa1.0_00031.1_g00011.1, Rsa1.0_00195.1_g00011.1, Rsa1.0_01677.1_g00001.1, Rsa1.0_00642.1_g00017.1, Rsa1.0_00179.1_g00039.1, Rsa1.0_01234.1_g00008.1,
Rsa1.0_00321.1_g00014.1, Rsa1.0_05699.1_g00001.1, Rsa1.0_02643.1_g00001.1, Rsa1.0_00250.1_g00015.1, Rsa1.0_01452.1_g00007.1, Rsa1.0_00800.1_g00003.1, Rsa1.0_00107.1_g00004.1, Rsa1.0_00530.1_g00003.1, Rsa1.0_00387.1_g00019.1, Rsa1.0_04855.1_g00003.1, Rsa1.0_00017.1_g00116.1, Rsa1.0_06168.1_g00003.1, Rsa1.0_00577.1_g00024.1, Rsa1.0_00635.1_g00004.1, Rsa1.0_00744.1_g00014.1, Rsa1.0_00237.1_g00040.1, Rsa1.0_00016.1_g00056.1, Rsa1.0_00285.1_g00003.1, Rsa1.0_00030.1_g00013.1, Rsa1.0_00592.1_g00012.1, Rsa1.0_01876.1_g00004.1, Rsa1.0_00073.1_g00010.1, Rsa1.0_01237.1_g00004.1, Rsa1.0_00773.1_g00004.1, Rsa1.0_00294.1_g00017.1,
Rsa1.0_00457.1_g00037.1, Rsa1.0_03724.1_g00002.1, Rsa1.0_01495.1_g00006.1, Rsa1.0_01806.1_g00007.1, Rsa1.0_03925.1_g00001.1, Rsa1.0_00069.1_g00041.1, Rsa1.0_00852.1_g00005.1, Rsa1.0_02000.1_g00004.1, Rsa1.0_00108.1_g00077.1, Rsa1.0_04893.1_g00003.1, Rsa1.0_01949.1_g00001.1, Rsa1.0_00018.1_g00034.1, Rsa1.0_00687.1_g00008.1, Rsa1.0_03028.1_g00002.1, Rsa1.0_00305.1_g00004.1, Rsa1.0_01409.1_g00004.1, Rsa1.0_02588.1_g00008.1, Rsa1.0_04894.1_g00003.1, Rsa1.0_01575.1_g00007.1, Rsa1.0_07996.1_g00002.1, Rsa1.0_05611.1_g00001.1, Rsa1.0_00071.1_g00021.1, Rsa1.0_00204.1_g00013.1, Rsa1.0_01992.1_g00005.1, Rsa1.0_00732.1_g00014.1,
Rsa1.0_00798.1_g00012.1, Rsa1.0_00313.1_g00003.1, Rsa1.0_00997.1_g00011.1, Rsa1.0_00069.1_g00028.1, Rsa1.0_00319.1_g00003.1, Rsa1.0_00948.1_g00007.1, Rsa1.0_05586.1_g00003.1, Rsa1.0_02937.1_g00007.1, Rsa1.0_00697.1_g00005.1, Rsa1.0_01595.1_g00003.1, Rsa1.0_00087.1_g00060.1, Rsa1.0_00194.1_g00003.1, Rsa1.0_02144.1_g00001.1, Rsa1.0_00616.1_g00010.1, Rsa1.0_04862.1_g00002.1, Rsa1.0_03977.1_g00001.1, Rsa1.0_05081.1_g00002.1, Rsa1.0_00549.1_g00003.1, Rsa1.0_00067.1_g00017.1, Rsa1.0_00156.1_g00028.1, Rsa1.0_00910.1_g00008.1, Rsa1.0_01409.1_g00003.1, Rsa1.0_05545.1_g00002.1, Rsa1.0_01651.1_g00005.1, Rsa1.0_00703.1_g00003.1,
Rsa1.0_00915.1_g00011.1, Rsa1.0_03125.1_g00007.1, Rsa1.0_02700.1_g00002.1, Rsa1.0_00699.1_g00003.1, Rsa1.0_06830.1_g00002.1, Rsa1.0_01081.1_g00003.1, Rsa1.0_00128.1_g00004.1, Rsa1.0_01844.1_g00003.1, Rsa1.0_00216.1_g00005.1, Rsa1.0_02289.1_g00002.1, Rsa1.0_00081.1_g00026.1, Rsa1.0_00230.1_g00017.1, Rsa1.0_00152.1_g00026.1, Rsa1.0_01485.1_g00008.1, Rsa1.0_03547.1_g00005.1, Rsa1.0_01719.1_g00004.1, Rsa1.0_00157.1_g00023.1, Rsa1.0_01899.1_g00006.1, Rsa1.0_00632.1_g00023.1, Rsa1.0_00284.1_g00015.1, Rsa1.0_04747.1_g00003.1, Rsa1.0_00402.1_g00004.1, Rsa1.0_04225.1_g00001.1, Rsa1.0_00396.1_g00007.1, Rsa1.0_00009.1_g00020.1,
Rsa1.0_05665.1_g00002.1, Rsa1.0_02346.1_g00004.1, Rsa1.0_06088.1_g00001.1, Rsa1.0_01137.1_g00007.1, Rsa1.0_03309.1_g00001.1, Rsa1.0_03271.1_g00003.1, Rsa1.0_00087.1_g00093.1, Rsa1.0_00380.1_g00002.1, Rsa1.0_01166.1_g00005.1, Rsa1.0_00689.1_g00002.1, Rsa1.0_01701.1_g00004.1, Rsa1.0_01071.1_g00005.1, Rsa1.0_00127.1_g00032.1, Rsa1.0_00120.1_g00020.1, Rsa1.0_01569.1_g00001.1, Rsa1.0_03243.1_g00003.1, Rsa1.0_00551.1_g00007.1, Rsa1.0_03391.1_g00003.1, Rsa1.0_01001.1_g00004.1, Rsa1.0_02340.1_g00007.1, Rsa1.0_02185.1_g00003.1, Rsa1.0_00178.1_g00024.1, Rsa1.0_00556.1_g00013.1, Rsa1.0_06509.1_g00001.1, Rsa1.0_01207.1_g00005.1,
Rsa1.0_00097.1_g00028.1, Rsa1.0_00123.1_g00058.1, Rsa1.0_03606.1_g00002.1, Rsa1.0_02314.1_g00004.1, Rsa1.0_03779.1_g00001.1, Rsa1.0_00778.1_g00012.1, Rsa1.0_00382.1_g00016.1, Rsa1.0_04526.1_g00003.1, Rsa1.0_02143.1_g00004.1, Rsa1.0_00959.1_g00014.1, Rsa1.0_03477.1_g00003.1, Rsa1.0_00015.1_g00026.1, Rsa1.0_03962.1_g00003.1, Rsa1.0_03532.1_g00001.1, Rsa1.0_01779.1_g00006.1, Rsa1.0_01118.1_g00003.1, Rsa1.0_03401.1_g00004.1, Rsa1.0_01763.1_g00001.1, Rsa1.0_02085.1_g00002.1, Rsa1.0_00100.1_g00017.1, Rsa1.0_00107.1_g00060.1, Rsa1.0_00035.1_g00015.1, Rsa1.0_00033.1_g00004.1, Rsa1.0_00506.1_g00003.1, Rsa1.0_03968.1_g00005.1,
Rsa1.0_03862.1_g00001.1, Rsa1.0_00096.1_g00028.1, Rsa1.0_05590.1_g00004.1, Rsa1.0_00131.1_g00069.1, Rsa1.0_00237.1_g00001.1, Rsa1.0_00195.1_g00021.1, Rsa1.0_00198.1_g00009.1, Rsa1.0_01844.1_g00004.1, Rsa1.0_00525.1_g00017.1, Rsa1.0_00332.1_g00001.1, Rsa1.0_05106.1_g00002.1, Rsa1.0_00104.1_g00052.1, Rsa1.0_01173.1_g00007.1, Rsa1.0_02672.1_g00003.1, Rsa1.0_00068.1_g00013.1, Rsa1.0_00357.1_g00002.1, Rsa1.0_00676.1_g00003.1, Rsa1.0_00655.1_g00015.1, Rsa1.0_00706.1_g00020.1, Rsa1.0_00002.1_g00012.1, Rsa1.0_01411.1_g00005.1, Rsa1.0_02168.1_g00001.1, Rsa1.0_04238.1_g00003.1, Rsa1.0_00708.1_g00004.1, Rsa1.0_01591.1_g00015.1,
Rsa1.0_02268.1_g00002.1, Rsa1.0_00284.1_g00004.1, Rsa1.0_02212.1_g00010.1, Rsa1.0_05449.1_g00002.1, Rsa1.0_01850.1_g00004.1, Rsa1.0_01469.1_g00010.1, Rsa1.0_04062.1_g00004.1, Rsa1.0_00339.1_g00038.1, Rsa1.0_04651.1_g00002.1, Rsa1.0_00353.1_g00004.1, Rsa1.0_00087.1_g00027.1, Rsa1.0_00055.1_g00007.1, Rsa1.0_02027.1_g00003.1, Rsa1.0_01081.1_g00019.1, Rsa1.0_00078.1_g00034.1, Rsa1.0_02470.1_g00001.1, Rsa1.0_05130.1_g00006.1, Rsa1.0_00422.1_g00008.1, Rsa1.0_03015.1_g00002.1, Rsa1.0_02319.1_g00006.1, Rsa1.0_00427.1_g00003.1, Rsa1.0_00131.1_g00057.1, Rsa1.0_00642.1_g00018.1, Rsa1.0_00035.1_g00002.1, Rsa1.0_00124.1_g00004.1,
Rsa1.0_00030.1_g00043.1, Rsa1.0_00116.1_g00026.1, Rsa1.0_03849.1_g00002.1, Rsa1.0_00212.1_g00005.1, Rsa1.0_00046.1_g00006.1, Rsa1.0_04848.1_g00001.1, Rsa1.0_01696.1_g00016.1, Rsa1.0_00359.1_g00016.1, Rsa1.0_04010.1_g00001.1, Rsa1.0_02128.1_g00007.1, Rsa1.0_01740.1_g00007.1, Rsa1.0_00303.1_g00001.1, Rsa1.0_00121.1_g00022.1, Rsa1.0_00056.1_g00023.1, Rsa1.0_00016.1_g00077.1, Rsa1.0_00734.1_g00013.1, Rsa1.0_02126.1_g00002.1, Rsa1.0_01129.1_g00005.1, Rsa1.0_01505.1_g00001.1, Rsa1.0_00628.1_g00025.1, Rsa1.0_00427.1_g00011.1, Rsa1.0_00034.1_g00020.1, Rsa1.0_00096.1_g00034.1, Rsa1.0_00749.1_g00001.1, Rsa1.0_00019.1_g00019.1,
Rsa1.0_03482.1_g00003.1, Rsa1.0_01077.1_g00013.1, Rsa1.0_00190.1_g00052.1, Rsa1.0_00356.1_g00008.1, Rsa1.0_01018.1_g00005.1, Rsa1.0_00460.1_g00007.1, Rsa1.0_00002.1_g00100.1, Rsa1.0_00155.1_g00010.1, Rsa1.0_02852.1_g00004.1, Rsa1.0_00826.1_g00008.1, Rsa1.0_00271.1_g00021.1, Rsa1.0_00087.1_g00004.1, Rsa1.0_00104.1_g00043.1, Rsa1.0_04852.1_g00006.1, Rsa1.0_04358.1_g00002.1, Rsa1.0_00464.1_g00012.1, Rsa1.0_00235.1_g00020.1, Rsa1.0_02477.1_g00003.1, Rsa1.0_01945.1_g00004.1, Rsa1.0_00123.1_g00066.1, Rsa1.0_00734.1_g00007.1, Rsa1.0_00040.1_g00019.1, Rsa1.0_00247.1_g00013.1, Rsa1.0_04266.1_g00001.1, Rsa1.0_05410.1_g00003.1,
Rsa1.0_01771.1_g00005.1, Rsa1.0_00375.1_g00015.1, Rsa1.0_03353.1_g00003.1, Rsa1.0_00397.1_g00009.1, Rsa1.0_01969.1_g00006.1, Rsa1.0_04563.1_g00004.1, Rsa1.0_01587.1_g00006.1, Rsa1.0_00215.1_g00009.1, Rsa1.0_01483.1_g00005.1, Rsa1.0_04561.1_g00001.1, Rsa1.0_00210.1_g00006.1, Rsa1.0_01128.1_g00008.1, Rsa1.0_01521.1_g00015.1, Rsa1.0_03634.1_g00009.1, Rsa1.0_00427.1_g00004.1, Rsa1.0_00459.1_g00010.1, Rsa1.0_01295.1_g00010.1, Rsa1.0_00067.1_g00028.1, Rsa1.0_00295.1_g00005.1, Rsa1.0_00869.1_g00010.1, Rsa1.0_01323.1_g00005.1, Rsa1.0_00359.1_g00007.1, Rsa1.0_00435.1_g00011.1, Rsa1.0_02355.1_g00004.1, Rsa1.0_02975.1_g00005.1,
Rsa1.0_02099.1_g00003.1, Rsa1.0_00618.1_g00008.1, Rsa1.0_03378.1_g00005.1, Rsa1.0_03664.1_g00004.1, Rsa1.0_00676.1_g00006.1, Rsa1.0_02505.1_g00007.1, Rsa1.0_04296.1_g00005.1, Rsa1.0_00416.1_g00020.1, Rsa1.0_05421.1_g00002.1, Rsa1.0_00344.1_g00019.1, Rsa1.0_03223.1_g00004.1, Rsa1.0_01140.1_g00008.1, Rsa1.0_01668.1_g00010.1, Rsa1.0_01182.1_g00014.1, Rsa1.0_00851.1_g00010.1, Rsa1.0_01369.1_g00002.1, Rsa1.0_01907.1_g00004.1, Rsa1.0_00092.1_g00008.1, Rsa1.0_00080.1_g00009.1, Rsa1.0_00087.1_g00028.1, Rsa1.0_02400.1_g00005.1, Rsa1.0_00816.1_g00037.1, Rsa1.0_00047.1_g00024.1, Rsa1.0_00105.1_g00027.1, Rsa1.0_00031.1_g00014.1,
Rsa1.0_01061.1_g00009.1, Rsa1.0_00324.1_g00021.1, Rsa1.0_01968.1_g00002.1, Rsa1.0_01172.1_g00008.1, Rsa1.0_05785.1_g00001.1, Rsa1.0_06488.1_g00005.1, Rsa1.0_00821.1_g00003.1, Rsa1.0_02209.1_g00005.1, Rsa1.0_01121.1_g00008.1, Rsa1.0_01958.1_g00012.1, Rsa1.0_00937.1_g00001.1, Rsa1.0_06545.1_g00003.1, Rsa1.0_00482.1_g00007.1, Rsa1.0_02692.1_g00005.1, Rsa1.0_00027.1_g00029.1, Rsa1.0_04662.1_g00001.1, Rsa1.0_00853.1_g00001.1, Rsa1.0_01117.1_g00009.1, Rsa1.0_01536.1_g00007.1, Rsa1.0_00034.1_g00011.1, Rsa1.0_01292.1_g00009.1, Rsa1.0_02422.1_g00007.1, Rsa1.0_01591.1_g00006.1, Rsa1.0_01478.1_g00002.1, Rsa1.0_00131.1_g00056.1,
Rsa1.0_03612.1_g00004.1, Rsa1.0_03191.1_g00009.1, Rsa1.0_01157.1_g00008.1, Rsa1.0_00055.1_g00067.1, Rsa1.0_03916.1_g00003.1, Rsa1.0_02605.1_g00009.1, Rsa1.0_03263.1_g00006.1, Rsa1.0_00426.1_g00016.1, Rsa1.0_01656.1_g00003.1, Rsa1.0_02039.1_g00004.1, Rsa1.0_00006.1_g00043.1, Rsa1.0_00088.1_g00030.1, Rsa1.0_00542.1_g00007.1, Rsa1.0_00697.1_g00006.1, Rsa1.0_00553.1_g00006.1, Rsa1.0_02492.1_g00003.1, Rsa1.0_02148.1_g00005.1, Rsa1.0_02070.1_g00008.1, Rsa1.0_00201.1_g00015.1, Rsa1.0_01853.1_g00003.1, Rsa1.0_06549.1_g00001.1, Rsa1.0_00150.1_g00024.1, Rsa1.0_00203.1_g00002.1, Rsa1.0_04747.1_g00004.1, Rsa1.0_02020.1_g00024.1,
Rsa1.0_00474.1_g00005.1, Rsa1.0_03225.1_g00003.1, Rsa1.0_01568.1_g00002.1, Rsa1.0_04758.1_g00003.1, Rsa1.0_00364.1_g00013.1, Rsa1.0_00025.1_g00030.1, Rsa1.0_01133.1_g00001.1, Rsa1.0_04266.1_g00002.1, Rsa1.0_00545.1_g00009.1, Rsa1.0_01236.1_g00010.1, Rsa1.0_05886.1_g00001.1, Rsa1.0_00401.1_g00011.1, Rsa1.0_03860.1_g00004.1, Rsa1.0_02220.1_g00008.1, Rsa1.0_01390.1_g00001.1, Rsa1.0_02878.1_g00003.1, Rsa1.0_00882.1_g00004.1, Rsa1.0_00682.1_g00005.1, Rsa1.0_00190.1_g00001.1, Rsa1.0_00907.1_g00001.1, Rsa1.0_00339.1_g00004.1, Rsa1.0_01192.1_g00004.1, Rsa1.0_03640.1_g00003.1, Rsa1.0_02505.1_g00006.1, Rsa1.0_00278.1_g00030.1,
Rsa1.0_00071.1_g00047.1, Rsa1.0_01425.1_g00004.1, Rsa1.0_01701.1_g00015.1, Rsa1.0_00222.1_g00025.1, Rsa1.0_00425.1_g00008.1, Rsa1.0_00546.1_g00019.1, Rsa1.0_03158.1_g00003.1, Rsa1.0_01488.1_g00007.1, Rsa1.0_00628.1_g00003.1, Rsa1.0_00675.1_g00012.1, Rsa1.0_00104.1_g00044.1, Rsa1.0_02840.1_g00002.1, Rsa1.0_00204.1_g00018.1, Rsa1.0_01488.1_g00003.1, Rsa1.0_01588.1_g00009.1, Rsa1.0_00757.1_g00011.1, Rsa1.0_03295.1_g00003.1, Rsa1.0_06701.1_g00001.1, Rsa1.0_04482.1_g00001.1, Rsa1.0_00009.1_g00016.1, Rsa1.0_00383.1_g00036.1, Rsa1.0_00174.1_g00010.1, Rsa1.0_03128.1_g00001.1, Rsa1.0_01838.1_g00007.1, Rsa1.0_04975.1_g00001.1,
Rsa1.0_00179.1_g00011.1, Rsa1.0_00008.1_g00059.1, Rsa1.0_04552.1_g00001.1, Rsa1.0_00019.1_g00076.1, Rsa1.0_01189.1_g00004.1, Rsa1.0_01172.1_g00007.1, Rsa1.0_00439.1_g00007.1, Rsa1.0_01194.1_g00007.1, Rsa1.0_01641.1_g00011.1, Rsa1.0_04360.1_g00002.1, Rsa1.0_00201.1_g00036.1, Rsa1.0_00999.1_g00001.1, Rsa1.0_00417.1_g00015.1, Rsa1.0_00675.1_g00010.1, Rsa1.0_04101.1_g00001.1, Rsa1.0_05081.1_g00003.1, Rsa1.0_00383.1_g00005.1, Rsa1.0_00165.1_g00006.1, Rsa1.0_00457.1_g00008.1, Rsa1.0_03191.1_g00010.1, Rsa1.0_00419.1_g00021.1, Rsa1.0_00542.1_g00006.1, Rsa1.0_04542.1_g00003.1, Rsa1.0_06485.1_g00002.1, Rsa1.0_01707.1_g00002.1
